XMP biosynthesis via de novo pathway in Gelidibacter maritimus

Class: Purine metabolism. Proteins placed by automatic annotation (unreviewed entries).

Sub-pathway: XMP from IMP
Step 1 of 1: IMP dehydrogenase (EC 1.1.1.205). Genes: guaB (H3Z82_16395, A0A7W2M7V8)
  IMP + NAD(+) + H2O = XMP + NADH + H(+) [RHEA:11708]
